Organism: Metarhizium hybridum. Proteins placed by automatic annotation (unreviewed entries).

Sub-pathway: isopentenyl diphosphate from (R)-mevalonate
Step 1 of 3: mevalonate kinase (EC 2.7.1.36). Genes: MAN_09042 (A0A0B4F083)
  (R)-mevalonate + ATP = (R)-5-phosphomevalonate + ADP + H(+) [RHEA:17065]
Step 2 of 3: phosphomevalonate kinase (EC 2.7.4.2). Genes: MAN_00594 (A0A0B4FA70)
  (R)-5-phosphomevalonate + ATP = (R)-5-diphosphomevalonate + ADP [RHEA:16341]
Step 3 of 3: diphosphomevalonate decarboxylase (EC 4.1.1.33). Genes: MAN_03739 (A0A0B4FEK1)
  (R)-5-diphosphomevalonate + ATP = isopentenyl diphosphate + ADP + CO2 + phosphate [RHEA:23732]

Not placed at a step:
Other members. Genes: MAN_06252 (A0A0B4FHD3)

Pathway: isopentenyl diphosphate biosynthesis via mevalonate pathway (isoprenoid biosynthesis) in Metarhizium hybridum.
